Glycogen biosynthesis in Achromobacter aloeverae

Class: Glycan biosynthesis. Proteins placed by automatic annotation (unreviewed entries).

Member: starch synthase (EC 2.4.1.21). Genes: glgA (C7R54_09225, A0A4Q1HNE4)
  [(1->4)-alpha-D-glucosyl](n) + ADP-alpha-D-glucose = [(1->4)-alpha-D-glucosyl](n+1) + ADP + H(+) [RHEA:18189]
Other members. Genes: glgB (C7R54_09210, A0A4Q1HN99)
